# Cupriavidus neocaledonicus

Carbohydrate-active enzymes of this genome, by CAZy family (locus or protein name [GenBank protein]).
Taxonomy ID: 1040979
Lineage: cellular organisms; Bacteria; Pseudomonadati; Pseudomonadota; Betaproteobacteria; Burkholderiales; Burkholderiaceae; Cupriavidus
Glycoside Hydrolases (GH) in 38 proteins; GlycosylTransferases (GT) in 62 proteins; Polysaccharide Lyases (PL) in 1 proteins; Carbohydrate Esterases (CE) in 8 proteins; Carbohydrate-Binding Modules (CBM) in 9 proteins

GH2
  CBM2607_MP21905 [SPD61241.1]
GH3
  CBM2607_12299 (NagZ) [SPD47359.1]
GH8
  CBM2607_MP21524 (BcsZ) [SPD60866.1]
GH12
  CBM2607_P10250 [SPD62251.1]
GH13
  CBM2607_MP20359 [SPD59707.1]
  CBM2607_MP20366 [SPD59714.1]
GH15
  CBM2607_10412 [SPD45475.1]
GH19
  CBM2607_12513 [SPD47573.1]
  CBM2607_12430 (fragment) [SPD47490.1]
GH23
  CBM2607_12639 [SPD47698.1]
  CBM2607_20086 [SPD48100.1]
  CBM2607_12410 [SPD47470.1]
  CBM2607_10225 [SPD45288.1]
  CBM2607_MP10608 [SPD59206.1]
GH23+CBM50+CBM50
  CBM2607_12240 [SPD47300.1]
GH37
  CBM2607_MP10673 (TreF) [SPD59271.1]
GH73
  CBM2607_MP21622 (FlgJ) [SPD60964.1]
GH77
  CBM2607_MP20363 [SPD59711.1]
GH88
  CBM2607_MP21280 [SPD60622.1]
GH102
  CBM2607_20156 (MltA) [SPD48166.1]
GH103
  CBM2607_10798 (MltB) [SPD45861.1]
GH114
  CBM2607_20209 [SPD48219.1]
GH166+CE21
  CBM2607_MP10335 [SPD58933.1]
GH176
  CBM2607_MP20018 [SPD59366.1]
  CBM2607_MP10743 [SPD59341.1]
GH186
  CBM2607_MP20238 (OpgD) [SPD59586.1]
  CBM2607_MP20672 (MdoG) [SPD60020.1]
GHnc
  CBM2607_20227 [SPD48237.1]
  CBM2607_11888 [SPD46948.1]
  CBM2607_P10209 (IagB) [SPD62210.1]
  CBM2607_P10211 (TrbN) [SPD62212.1]
  CBM2607_11471 (MltG) [SPD46534.1]
GHnc+GH13
  CBM2607_MP20367 (GlgE) [SPD59715.1]
GT1
  CBM2607_20638 [SPD48644.1]
GT2
  CBM2607_12679 [SPD47739.1]
  CBM2607_MP20478 (PgaC) [SPD59826.1]
  CBM2607_10822 (WaaE) [SPD45885.1]
  CBM2607_10632 [SPD45695.1]
  CBM2607_MP20671 (MdoH) [SPD60019.1]
  CBM2607_MP20288 [SPD59636.1]
  CBM2607_10622 [SPD45685.1]
  CBM2607_12677 (fragment) [SPD47737.1]
  CBM2607_P10359 (NodC) [SPD62360.1]
  CBM2607_MP20306 (YfbF) [SPD59654.1]
  CBM2607_12669 [SPD47729.1]
  CBM2607_MP21101 [SPD60449.1]
  CBM2607_MP10633 (BcsA) [SPD59231.1]
  CBM2607_10713 (YfdH) [SPD45776.1]
  CBM2607_12676 [SPD47736.1]
  CBM2607_MP10366 [SPD58964.1]
GT4
  CBM2607_MP20017 [SPD59365.1]
  CBM2607_MP21886 [SPD61222.1]
  CBM2607_12659 [SPD47719.1]
  CBM2607_MP21888 [SPD61224.1]
  CBM2607_11887 [SPD46947.1]
  CBM2607_10625 [SPD45688.1]
  CBM2607_12678 [SPD47738.1]
  CBM2607_10821 (LgtG) [SPD45884.1]
  CBM2607_12671 (fragment) [SPD47731.1]
  CBM2607_MP21892 [SPD61228.1]
  CBM2607_10933 [SPD45996.1]
  CBM2607_MP21884 (WcaI) [SPD61220.1]
  CBM2607_11816 [SPD46876.1]
  CBM2607_MP10340 [SPD58938.1]
  CBM2607_12663 [SPD47723.1]
  CBM2607_10634 [SPD45697.1]
  CBM2607_MP10742 [SPD59340.1]
  CBM2607_MP21890 [SPD61226.1]
  CBM2607_12665 [SPD47725.1]
GT9
  CBM2607_12661 [SPD47721.1]
  CBM2607_10825 [SPD45888.1]
  CBM2607_10560 (RfaF) [SPD45623.1]
GT19
  CBM2607_11916 (LpxB) [SPD46976.1]
GT20
  CBM2607_10413 (OtsA) [SPD45476.1]
GT21
  CBM2607_MP10362 [SPD58960.1]
GT25
  CBM2607_10823 [SPD45886.1]
GT28
  CBM2607_20114 (MurG) [SPD48128.1]
GT30
  CBM2607_12660 (WaaA) [SPD47720.1]
GT35
  CBM2607_MP20361 (GlgP) [SPD59709.1]
GT51
  CBM2607_10645 [SPD45708.1]
  CBM2607_12939 (MtgA) [SPD47999.1]
  CBM2607_MP20070 [SPD59418.1]
  CBM2607_20019 (MtgA) [SPD48033.1]
  CBM2607_20290 (MrcA) [SPD48300.1]
  CBM2607_20557 [SPD48563.1]
  CBM2607_MP10643 [SPD59241.1]
GT83
  CBM2607_MP20309 [SPD59657.1]
  CBM2607_11296 [SPD46359.1]
GT104
  CBM2607_12297 [SPD47357.1]
GT107+GT107
  CBM2607_MP20712 (LipA) [SPD60060.1]
GT119
  CBM2607_10085 (MrdB) [SPD45148.1]
  CBM2607_20115 (FtsW) [SPD48129.1]
GT121
  CBM2607_12658 [SPD47718.1]
GTnc
  CBM2607_MP20716 (fragment) [SPD60064.1]
  CBM2607_MP21881 [SPD61217.1]
PL1
  CBM2607_P10492 (PnlA) [SPD62493.1]
CE4
  CBM2607_MP20281 [SPD59629.1]
  CBM2607_P10360 (NodB) [SPD62361.1]
  CBM2607_10911 (PuuE) [SPD45974.1]
  CBM2607_MP10109 [SPD58707.1]
CE4+GH153
  CBM2607_MP20477 (PgaB) [SPD59825.1]
CE9
  CBM2607_10293 [SPD45356.1]
CE11
  CBM2607_20107 (LpxC) [SPD48121.1]
CBM48+GH13
  CBM2607_MP20365 (GlgB) [SPD59713.1]
  CBM2607_MP20364 (GlgX) [SPD59712.1]
  CBM2607_MP20360 [SPD59708.1]
CBM50
  CBM2607_10946 [SPD46009.1]
  CBM2607_11079 [SPD46142.1]
  CBM2607_12162 [SPD47222.1]
  CBM2607_20585 [SPD48591.1]
  CBM2607_MP10343 [SPD58941.1]